Organism: Flavobacterium araucananum. Proteins placed by automatic annotation (unreviewed entries).

Sub-pathway: CTP from cytidine
Step 1 of 3: uridine/cytidine kinase (EC 2.7.1.48). Genes: B0A64_05680 (A0A227PFU7)
  cytidine + ATP = CMP + ADP + H(+) [RHEA:24674]
  uridine + ATP = UMP + ADP + H(+) [RHEA:16825]

Pathway: CTP biosynthesis via salvage pathway (pyrimidine metabolism) in Flavobacterium araucananum.
